Lipoprotein biosynthesis (N-acyl transfer) in Marinomonas mediterranea MMB-1

Class: Protein modification. Proteins placed by automatic annotation (unreviewed entries).

Member: apolipoprotein N-acyltransferase (EC 2.3.1.269). Genes: lnt (Marme_3030, F2K1M1)
  N-terminal S-1,2-diacyl-sn-glyceryl-L-cysteinyl-[lipoprotein] + a glycerophospholipid = N-acyl-S-1,2-diacyl-sn-glyceryl-L-cysteinyl-[lipoprotein] + a 2-acyl-sn-glycero-3-phospholipid + H(+) [RHEA:48228]
